# Protein homeostasis > proteolysis > aspartic-type peptidase activities

Organism: Selaginella moellendorffii
Source: MapMan bin assignment (PLAZA 5.0)

Protein homeostasis > proteolysis > aspartic-type peptidase activities > A1-class protease (Pepsin) (39):
- SMO115G0167
- SMO119G0476
- SMO134G0104
- SMO137G0157
- SMO137G0358
- SMO143G0091
- SMO146G0016
- SMO146G0035
- SMO146G0079
- SMO146G0281
- SMO146G0358
- SMO164G0072
- SMO169G0001
- SMO172G0087
- SMO202G0052
- SMO203G0268
- SMO228G0142
- SMO270G0032
- SMO329G0097
- SMO337G0002
- SMO351G0604
- SMO351G0653
- SMO353G0284
- SMO356G0289
- SMO356G0368
- SMO356G0751
- SMO358G0052
- SMO358G0176
- SMO361G0059
- SMO361G0481
- SMO364G0074
- SMO364G0256
- SMO364G0363
- SMO364G0476
- SMO364G0548
- SMO364G0796
- SMO364G0908
- SMO364G0961
- SMO367G0691

Identifier: 19.4.3
Parent bin: Protein homeostasis > proteolysis
Child terms with annotated genes: Protein homeostasis > proteolysis > aspartic-type peptidase activities > A1-class protease (Pepsin) (39)
